XMP biosynthesis via de novo pathway in Halalkalibacter wakoensis JCM 9140

Class: Purine metabolism. Proteins placed by automatic annotation (unreviewed entries).

Sub-pathway: XMP from IMP
Step 1 of 1: IMP dehydrogenase (EC 1.1.1.205). Genes: guaB (JCM9140_4483, W4QA45)
  IMP + NAD(+) + H2O = XMP + NADH + H(+) [RHEA:11708]
